Protoheme biosynthesis in Peribacillus loiseleuriae

Class: Porphyrin-containing compound metabolism. Proteins placed by automatic annotation (unreviewed entries).

Member: coproporphyrinogen III oxidase (coproporphyrin-forming) (EC 1.3.3.15). Genes: AC625_01090 (A0A0K9GNN8)
  coproporphyrinogen III + 3 O2 = coproporphyrin III + 3 H2O2 [RHEA:43436]
Member: coproporphyrin ferrochelatase (EC 4.99.1.9). Genes: cpfC (AC625_05520, A0A0K9GQR6)
  Fe-coproporphyrin III + 2 H(+) = coproporphyrin III + Fe(2+) [RHEA:49572]
